A KEGG organism pathway
Organism: Candidatus Blochmannia vicinus (nom. nud.) (Prokaryotes > Bacteria > Enterobacteria > Blochmanniella)
Derived from the reference map by orthology, which does not show that the pathway is active here.

Reactions
- Phenylpyruvate <=> L-Phenylalanine. L-Phenylalanine + 2-Oxoglutarate <=> Phenylpyruvate + L-Glutamate (R00694, EC 2.6.1.1, 2.6.1.9). Catalysed by aspartate aminotransferase: M9408_00445; histidinol-phosphate aminotransferase: hisC (M9408_00670).

This pathway is Phenylalanine metabolism - Candidatus Blochmannia vicinus (nom. nud.).
KEGG pathway bvx00360
Class: Metabolism > Amino acid metabolism
